Protein homeostasis > ubiquitin-proteasome system > ubiquitin-fold protein deconjugation > RUB deconjugation > COP9 signalosome complex > component CSN6
Allium sativum, MapMan bin assignment (PLAZA 5.0)

Identifier: 19.2.3.3.1.6
Parent bin: Protein homeostasis > ubiquitin-proteasome system > ubiquitin-fold protein deconjugation > RUB deconjugation > COP9 signalosome complex

Genes assigned to this bin (2):
- Asa4G05039
- Asa5G01372
